One subsystem of AGORA2 Robinsoniella peoriensis WT, a genome-scale metabolic model of Robinsoniella peoriensis WT, version 2.01: 6 reactions and 8 genes.

1. Cytidine Deaminase, EC 3.5.4.5
   Cytidine + H2O + H+ -> Ammonium + Uridine  (cytosol)
   Genes: QR40_RS28235
   Rhea 16072; KEGG R01878; MetaNetX MNXR97039

2. Pyrimidine-Nucleoside Phosphorylase (Uracil), EC 2.4.2.2, 2.4.2.3
   phosphate + Uridine <-> alpha-D-Ribose 1-phosphate + uracil  (cytosol)
   Genes: QR40_RS28200 or QR40_RS07805 or QR40_RS25010
   Rhea 24391; KEGG R01876; MetaNetX MNXR103377

3. DCMP Deaminase, EC 3.5.4.12
   dCMP + H2O + H+ <-> dUMP + Ammonium  (cytosol)
   Genes: QR40_RS18930
   Rhea 22927; KEGG R01663; MetaNetX MNXR97185

4. Deoxycytidine Deaminase, EC 3.5.4.5
   Deoxycytidine + H2O + H+ -> Deoxyuridine + Ammonium  (cytosol)
   Genes: QR40_RS28235
   Rhea 13436; KEGG R02485; MetaNetX MNXR97207

5. DUTP Diphosphatase, EC 3.6.1.-, 3.6.1.23, 3.6.1.9
   dUTP + H2O -> dUMP + H+ + Diphosphate  (cytosol)
   Genes: QR40_RS15800 or QR40_RS28060
   Rhea 10251; KEGG R02100; MetaNetX MNXR97822

6. P1,P4-Bis(5-nucleosyl)-tetraphosphate nucleotidohydrolase, EC 3.6.1.17
   H2O + P1,P4-Bis(5-uridyl) tetraphosphate; UppppU <-> 2 H+ + UMP + UTP  (cytosol)
   Genes: QR40_RS19070
   MetaNetX MNXR73713

Genes: QR40_RS28235, QR40_RS18930, QR40_RS15800, QR40_RS28060, QR40_RS28200, QR40_RS07805, QR40_RS25010, QR40_RS19070

Subsystem: Pyrimidine catabolism